N(7)-methylguanine-tRNA biosynthesis in Pseudoalteromonas espejiana

Class: tRNA modification. Proteins placed by automatic annotation (unreviewed entries).

Member: tRNA (guanine(46)-N(7))-methyltransferase (EC 2.1.1.33). Genes: trmB (PES01_36070, A0A510Y0A4)
  guanosine(46) in tRNA + S-adenosyl-L-methionine = N(7)-methylguanosine(46) in tRNA + S-adenosyl-L-homocysteine [RHEA:42708]
